# RNA degradation - Piliocolobus tephrosceles (Ugandan red Colobus)
KEGG pathway pteh03018
Organism: Piliocolobus tephrosceles (Ugandan red Colobus) (Eukaryotes > Animals > Mammals > Primates)
Genes are placed on KEGG's reference pathway by orthology. The organism may not use every step.
Class: Genetic Information Processing > Folding, sorting and degradation

## Interactions and regulation (reference wiring, genes placed by orthology)
- PAN2 binds PAN3.
- PABPC1 group (PABPC1, PABPC3, PABPC5, PABPC4L, PABPC4, PABPC1L, 111535820 [PABPC]) binds BTG2 group (BTG2, TOB1, BTG4, TOB2, BTG1, BTG3).
- PABPC1 group activates PAN3 by binding.
- PABPC1 group activates CNOT7/CNOT8.

## Genes
- PFKP (111527004): ATP-dependent 6-phosphofructokinase, platelet type [K00850; EC 2.7.1.11]
- PFKL (111527319): ATP-dependent 6-phosphofructokinase, liver type [K00850; EC 2.7.1.11]
- PFKM (111555286): ATP-dependent 6-phosphofructokinase, muscle type isoform X1 [K00850; EC 2.7.1.11]
- PNPT1 (111553465): polyribonucleotide nucleotidyltransferase 1, mitochondrial isoform X1 [K00962; EC 2.7.7.8]
- PNLDC1 (111547275): poly(A)-specific ribonuclease PNLDC1 isoform X1 [K01148; EC 3.1.13.4]
- ENO3 (111521345): beta-enolase [K01689; EC 4.2.1.11]
- ENO1 (111544635): alpha-enolase [K01689; EC 4.2.1.11]
- ENO2 (111555915): gamma-enolase [K01689; EC 4.2.1.11]
- TENT4B (111541237): terminal nucleotidyltransferase 4B isoform X4 [K03514; EC 2.7.7.19]
- TENT4A (111546739): terminal nucleotidyltransferase 4A [K03514; EC 2.7.7.19]
- EXOSC9 (111546230): exosome complex component RRP45 [K03678]
- EXOSC2 (111545840): exosome complex component RRP4 [K03679]
- EXOSC3 (111536730): exosome complex component RRP40 isoform X1 [K03681]
- HSPA9 (111528613): stress-70 protein, mitochondrial [K04043]
- HSPD1 (111546649): 60 kDa heat shock protein, mitochondrial [K04077; EC 5.6.1.7]
- EXOSC1 (111538765): exosome complex component CSL4 isoform X1 [K07573]
- CNOT4 (111524756): CCR4-NOT transcription complex subunit 4 isoform X1 [K10643; EC 2.3.2.27]
- EXOSC4 (111523592): exosome complex component RRP41 isoform X1 [K11600]
- PAN2 (111541847): PAN2-PAN3 deadenylation complex catalytic subunit PAN2 isoform X1 [K12571; EC 3.1.13.4]
- PAN3 (111540452): PAN2-PAN3 deadenylation complex subunit PAN3 isoform X1 [K12572]
- CNOT3 (111530497): CCR4-NOT transcription complex subunit 3 isoform X1 [K12580]
- CNOT7 (111545647): CCR4-NOT transcription complex subunit 7 isoform X1 [K12581]
- CNOT8 (111552595): CCR4-NOT transcription complex subunit 8 isoform X1 [K12581]
- DCPS (111540312): LOW QUALITY PROTEIN: m7GpppX diphosphatase [K12584; EC 3.6.1.59]
- DIS3 (111522363): exosome complex exonuclease RRP44 isoform X1 [K12585; EC 3.1.13.-]
- EXOSC8 (111540496): exosome complex component RRP43 [K12586]
- EXOSC6 (111536143): exosome complex component MTR3 [K12587]
- EXOSC7 (111555521): exosome complex component RRP42 isoform X1 [K12589]
- EXOSC5 (111554139): exosome complex component RRP46 [K12590]
- EXOSC10 (111526304): exosome component 10 [K12591; EC 3.1.13.-]
- C1D (111550564): nuclear nucleic acid-binding protein C1D [K12592]
- MPHOSPH6 (111552557): M-phase phosphoprotein 6 isoform X1 [K12593]
- ZCCHC7 (111536740): zinc finger CCHC domain-containing protein 7 isoform X1 [K12597]
- MTREX (111541630): exosome RNA helicase MTR4 isoform X1 [K12598; EC 5.6.2.6]
- SKIC2 (111523925): helicase SKI2W [K12599; EC 5.6.2.6]
- SKIC3 (111542637): tetratricopeptide repeat protein 37 [K12600]
- SKIC8 (111529632): WD repeat-containing protein 61 isoform X1 [K12602]
- CNOT6 (111527316): CCR4-NOT transcription complex subunit 6 isoform X2 [K12603; EC 3.1.13.4]
- CNOT6L (111549328): CCR4-NOT transcription complex subunit 6-like isoform X1 [K12603; EC 3.1.13.4]
- CNOT1 (111541306): CCR4-NOT transcription complex subunit 1 isoform X1 [K12604]
- CNOT2 (111552333): CCR4-NOT transcription complex subunit 2 [K12605]
- CNOT9 (111548578): CCR4-NOT transcription complex subunit 9 isoform X1 [K12606]
- CNOT10 (111550124): CCR4-NOT transcription complex subunit 10 isoform X1 [K12607]
- DCP1A (111524361): mRNA-decapping enzyme 1A isoform X1 [K12610; EC 3.-.-.-]
- DCP1B (111520285): mRNA-decapping enzyme 1B isoform X1 [K12611; EC 3.-.-.-]
- DCP2 (111530490): m7GpppN-mRNA hydrolase isoform X1 [K12613; EC 3.6.1.62]
- DDX6 (111540218): probable ATP-dependent RNA helicase DDX6 [K12614; EC 5.6.2.7]
- EDC3 (111529700): enhancer of mRNA-decapping protein 3 [K12615]
- EDC4 (111541368): enhancer of mRNA-decapping protein 4 isoform X1 [K12616]
- PATL1 (111544843): protein PAT1 homolog 1 [K12617]
- XRN1 (111544698): 5'-3' exoribonuclease 1 isoform X1 [K12618; EC 3.1.13.-]
- XRN2 (111526264): 5'-3' exoribonuclease 2 isoform X1 [K12619; EC 3.1.13.-]
- LSM1 (111544128): U6 snRNA-associated Sm-like protein LSm1 [K12620]
- LSM2 (111523911): U6 snRNA-associated Sm-like protein LSm2 [K12621]
- LSM3 (111529308): U6 snRNA-associated Sm-like protein LSm3 [K12622]
- LSM4 (111554278): U6 snRNA-associated Sm-like protein LSm4 isoform X1 [K12623]
- LSM5 (111522211): U6 snRNA-associated Sm-like protein LSm5 isoform X1 [K12624]
- 111545578: U6 snRNA-associated Sm-like protein LSm5 [K12624]
- LSM6 (111552789): U6 snRNA-associated Sm-like protein LSm6 [K12625]
- LSM8 (111553403): LSM8 homolog, U6 small nuclear RNA associated [K12627]
- PABPC1 (111520877): polyadenylate-binding protein 1 [K13126]
- PABPC3 (111525003): polyadenylate-binding protein 3 [K13126]
- 111535820: polyadenylate-binding protein 1-like 2 [K13126]
- PABPC5 (111536567): polyadenylate-binding protein 5 [K13126]
- PABPC4L (111546294): polyadenylate-binding protein 4-like [K13126]
- PABPC4 (111548676): polyadenylate-binding protein 4 isoform X1 [K13126]
- PABPC1L (111553215): polyadenylate-binding protein 1-like isoform X1 [K13126]
- DHX36 (111526517): ATP-dependent DNA\/RNA helicase DHX36 isoform X1 [K14442; EC 5.6.2.6]
- BTG2 (111522695): protein BTG2 [K14443]
- TOB1 (111537585): protein Tob1 [K14443]
- BTG4 (111539992): protein BTG4 isoform X2 [K14443]
- TOB2 (111548956): protein Tob2 [K14443]
- BTG1 (111550229): protein BTG1 [K14443]
- BTG3 (111552986): protein BTG3 [K14443]
- NUDT16 (111539517): U8 snoRNA-decapping enzyme [K16855; EC 3.6.1.62, 3.6.1.64]
- DIS3L (111548358): DIS3-like exonuclease 1 isoform X1 [K18681; EC 3.1.13.-]
